Protoheme biosynthesis in Pandoraea sputorum

Class: Porphyrin-containing compound metabolism. Proteins placed by automatic annotation (unreviewed entries).

Sub-pathway: protoheme from protoporphyrin-IX
Step 1 of 1: protoporphyrin ferrochelatase (EC 4.98.1.1); coproporphyrin ferrochelatase (EC 4.99.1.9). Genes: hemH (SAMEA4530655_04080, A0A239SS68)
  heme b + 2 H(+) = protoporphyrin IX + Fe(2+) [RHEA:22584]
  Fe-coproporphyrin III + 2 H(+) = coproporphyrin III + Fe(2+) [RHEA:49572]

Not placed at a step:
Other members. Genes: SAMEA4530655_03513 (A0A239SN45)
